EMBL GEMs Clostridium acidisoli DSM 12555: Aromatic Compound degradation
Organism: Clostridium acidisoli DSM 12555
7 reactions.
The model file names no subsystems; reactions are grouped by the subsystem or pathway that their identifiers have in BiGG, VMH, KEGG or MetaCyc, so a group may be only a fragment of its pathway.

1. Benzoate CoA ligase (BCOALIG), EC 6.2.1.25
   ATP + CoA + 4 H+ + Benzoate => AMP + Diphosphate + Benzoyl-CoA  (cytosol)

2. Benzoylsuccinyl-CoA thiolase (BSCT)
   CoA + 4 H+ + O-Succinylbenzoyl-CoA <=> Succinyl-CoA + Benzoyl-CoA  (cytosol)

3. Benzylsuccinate CoA-transferase (BZSCT), EC 2.8.3.15
   Succinyl-CoA + Benzylsuccinate <=> Succinate + Benzylsuccinyl-CoA  (cytosol)

4. Benzylsuccinyl-CoA dehydrogenase (BZSCD)
   FADH2 + E-Phenylitaconyl-CoA => FAD + Benzylsuccinyl-CoA  (cytosol)

5. Benzylsuccinate synthase (BZSS), EC 4.1.99.11
   Fumarate + Toluene <=> Benzylsuccinate  (cytosol)

6. Phenylitaconyl-CoA hydratase (PICH), EC 4.2.1.-
   H2O + E-Phenylitaconyl-CoA <=> (Hydroxymethylphenyl)succinyl-CoA  (cytosol)

7. 2-[hydroxy(phenyl)methyl]-succinyl-CoA dehydrogenase (HMPSCD)
   NAD+ + (Hydroxymethylphenyl)succinyl-CoA <=> H+ + NADH + O-Succinylbenzoyl-CoA  (cytosol)